Ribosome - Bacillus sonorensis
KEGG pathway bson03010
Organism: Bacillus sonorensis (Prokaryotes > Bacteria > Bacilli > Bacillus)
Derived from the reference map by orthology, which does not show that the pathway is active here.
Class: Genetic Information Processing > Translation

Genes
  S101395_00007: 16S ribosomal RNA [K01977]
  S101395_00033: 16S ribosomal RNA [K01977]
  S101395_00101: 16S ribosomal RNA [K01977]
  S101395_00113: 16S ribosomal RNA [K01977]
  S101395_00202: 16S ribosomal RNA [K01977]
  S101395_01100: 16S ribosomal RNA [K01977]
  S101395_01237: 16S ribosomal RNA [K01977]
  S101395_04382: 16S ribosomal RNA [K01977]
  S101395_00010: 23S ribosomal RNA [K01980]
  S101395_00036: 23S ribosomal RNA [K01980]
  S101395_00102: 23S ribosomal RNA [K01980]
  S101395_00114: 23S ribosomal RNA [K01980]
  S101395_00203: 23S ribosomal RNA [K01980]
  S101395_01101: 23S ribosomal RNA [K01980]
  S101395_01238: 23S ribosomal RNA [K01980]
  S101395_04381: 23S ribosomal RNA [K01980]
  S101395_00011: 5S ribosomal RNA [K01985]
  S101395_00037: 5S ribosomal RNA [K01985]
  S101395_00103: 5S ribosomal RNA [K01985]
  S101395_00115: 5S ribosomal RNA [K01985]
  S101395_00204: 5S ribosomal RNA [K01985]
  S101395_01102: 5S ribosomal RNA [K01985]
  S101395_01239: 5S ribosomal RNA [K01985]
  S101395_04380: 5S ribosomal RNA [K01985]
  S101395_02179: 30S ribosomal protein S1 like protein [K02945]
  S101395_03082: 30S ribosomal protein S2 [K02967]
  S101395_00152: 30S ribosomal protein S3, chloroplastic [K02982]
  S101395_01394: 30S ribosomal protein S4 [K02986]
  S101395_00163: 30S ribosomal protein [K02988]
  S101395_05062: 30S ribosomal protein S6, chloroplastic [K02990]
  S101395_00143: 30S ribosomal protein S7 [K02992]
  S101395_00160: 30S ribosomal protein S8 [K02994]
  S101395_00181: 30S ribosomal protein S9 [K02996]
  S101395_00173: 30S ribosomal protein S11 [K02948]
  S101395_00142: 30S ribosomal protein S12 [K02950]
  S101395_00172: Cyanelle 30S ribosomal protein S13 [K02952]
  S101395_00159: 30S ribosomal protein S14 type Z [K02954]
  S101395_02386: 30S ribosomal protein S14 type Z [K02954]
  S101395_03016: 30S ribosomal protein S14 [K02954]
  S101395_03892: 30S ribosomal protein S14 [K02954]
  S101395_03059: 30S ribosomal protein S15 [K02956]
  S101395_03134: 30S ribosomal protein S16 [K02959]
  S101395_00155: 30S ribosomal protein S17 [K02961]
  S101395_05060: 30S ribosomal protein S18 [K02963]
  S101395_00150: 30S ribosomal protein S19, chloroplastic [K02965]
  S101395_01786: 30S ribosomal protein S20 [K02968]
  S101395_01801: 30S ribosomal protein S21 [K02970]
  S101395_00135: 50S ribosomal protein L1 [K02863]
  S101395_00149: 50S ribosomal protein L2 [K02886]
  S101395_00146: 50S ribosomal protein L3 [K02906]
  S101395_00147: 50S ribosomal protein L4 [K02926]
  S101395_00158: 50S ribosomal protein L5 [K02931]
  S101395_00161: 50S ribosomal protein L6, cyanelle [K02933]
  S101395_00141: Putative ribosomal protein L7Ae-like [K07590]
  S101395_05053: 50S ribosomal protein L9 [K02939]
  S101395_00136: 50S ribosomal protein L10 [K02864]
  S101395_00134: 50S ribosomal protein L11-1 [K02867]
  S101395_00137: 50S ribosomal protein L7/L12 [K02935]
  S101395_00180: 50S ribosomal protein L13 [K02871]
  S101395_00156: 50S ribosomal protein L14 [K02874]
  S101395_00165: 50S ribosomal protein L15 [K02876]
  S101395_00153: 50S ribosomal protein L16, plastid [K02878]
  S101395_00175: 50S ribosomal protein L17 [K02879]
  S101395_00162: 50S ribosomal protein L18 [K02881]
  S101395_03129: 50S ribosomal protein L19 [K02884]
  S101395_01464: 50S ribosomal protein L20, chloroplastic [K02887]
  S101395_01566: 50S ribosomal protein L21 [K02888]
  S101395_00151: 50S ribosomal protein L22 [K02890]
  S101395_00148: 50S ribosomal protein L23 [K02892]
  S101395_00157: 50S ribosomal protein L24 [K02895]
  S101395_00066: 50S ribosomal protein L25 [K02897]
  S101395_01568: 50S ribosomal protein L27 [K02899]
  S101395_03150: 50S ribosomal protein L28 [K02902]
  S101395_00154: 50S ribosomal protein L29 [K02904]
  S101395_00164: 50S ribosomal protein L30 [K02907]
  S101395_00434: 50S ribosomal protein L31 [K02909]
  S101395_01285: 50S ribosomal protein L31 type [K02909]
  S101395_03228: 50S ribosomal protein L32-2 [K02911]
  S101395_01855: 50S ribosomal protein L33 [K02913]
  S101395_02047: 50S ribosomal protein L33 [K02913]
  S101395_01463: 50S ribosomal protein L35 [K02916]
  S101395_00171: 50S ribosomal protein L36, chloroplastic [K02919]
